# D-Amino acid metabolism - Bibersteinia trehalosi USDA-ARS-USMARC-189
KEGG pathway btrh00470
Organism: Bibersteinia trehalosi USDA-ARS-USMARC-189 (Prokaryotes > Bacteria > other Gammaproteobacteria > Bibersteinia)
Projected from a reference pathway through KEGG orthologs, so not all of it need apply to this organism.
Class: Metabolism > Metabolism of other amino acids

## Reactions
L-Arginine <=> D-Arginine (R00567, EC 5.1.1.10). Catalysed by amino-acid racemase: F543_18420.
L-Alanine <=> D-Alanine (R00401, EC 5.1.1.1). Catalysed by alanine racemase: F543_14850.
D-Alanine => D-Alanyl-D-alanine. ATP + 2 D-Alanine <=> ADP + Orthophosphate + D-Alanyl-D-alanine (R01150, EC 6.3.2.4). Catalysed by D-alanine-D-alanine ligase: F543_18180.
L-Aspartate <=> D-Aspartate (R00491, EC 5.1.1.13). Catalysed by aspartate racemase: F543_21530.
L-Glutamine <=> D-Glutamine (R00579, EC 5.1.1.10). Catalysed by amino-acid racemase: F543_18420.
D-Glutamine => D-Glutamate. D-Glutamine + H2O <=> D-Glutamate + Ammonia (R01579, EC 3.5.1.2). Catalysed by glutaminase: F543_14750.
D-Glutamate => UDP-N-acetylmuramoyl-L-alanyl-D-glutamate. ATP + UDP-N-acetylmuramoyl-L-alanine + D-Glutamate <=> ADP + Orthophosphate + UDP-N-acetylmuramoyl-L-alanyl-D-glutamate (R02783, EC 6.3.2.9). Catalysed by UDP-N-acetylmuramoylalanine--D-glutamate ligase: F543_18220.
L-Glutamate <=> D-Glutamate (R00260, EC 5.1.1.3). Catalysed by glutamate racemase: F543_1140.
L-Serine <=> D-Serine (R00589, EC 5.1.1.10). Catalysed by amino-acid racemase: F543_18420.
L-Ornithine <=> D-Ornithine (R00672, EC 5.1.1.10). Catalysed by amino-acid racemase: F543_18420.
L-Cysteine <=> D-Cysteine (R00903, EC 5.1.1.10). Catalysed by amino-acid racemase: F543_18420.
LL-2,6-Diaminoheptanedioate <=> meso-2,6-Diaminoheptanedioate (R02735, EC 5.1.1.7). Catalysed by diaminopimelate epimerase: F543_22240.
meso-2,6-Diaminoheptanedioate => L-Lysine. meso-2,6-Diaminoheptanedioate <=> L-Lysine + CO2 (R00451, EC 4.1.1.20). Catalysed by diaminopimelate decarboxylase: F543_480.
L-Lysine <=> D-Lysine (R00460, EC 5.1.1.10). Catalysed by amino-acid racemase: F543_18420.
